Regulon: Rsa1.0_00303.1_g00022.1 targets
Species: Raphanus sativus
Database: PlantRegMap
Method: promoter motif matches that lie in conserved elements or pass the FunTFBS conservation filter

Targets with a functional binding site (FunTFBS) (201):
Rsa1.0_00492.1_g00010.1, Rsa1.0_00068.1_g00009.1, Rsa1.0_01873.1_g00001.1, Rsa1.0_00287.1_g00006.1, Rsa1.0_00875.1_g00001.1, Rsa1.0_00108.1_g00013.1, Rsa1.0_01527.1_g00001.1, Rsa1.0_00556.1_g00014.1, Rsa1.0_00470.1_g00012.1, Rsa1.0_01494.1_g00003.1, Rsa1.0_00503.1_g00023.1, Rsa1.0_06336.1_g00001.1, Rsa1.0_01178.1_g00003.1, Rsa1.0_01740.1_g00006.1, Rsa1.0_00492.1_g00011.1, Rsa1.0_01968.1_g00005.1, Rsa1.0_00378.1_g00011.1, Rsa1.0_02578.1_g00001.1, Rsa1.0_00010.1_g00043.1, Rsa1.0_02563.1_g00002.1, Rsa1.0_05918.1_g00002.1, Rsa1.0_02300.1_g00002.1, Rsa1.0_00122.1_g00008.1, Rsa1.0_05982.1_g00002.1, Rsa1.0_00297.1_g00003.1,
Rsa1.0_01073.1_g00006.1, Rsa1.0_02010.1_g00003.1, Rsa1.0_01685.1_g00007.1, Rsa1.0_02206.1_g00005.1, Rsa1.0_00302.1_g00011.1, Rsa1.0_02681.1_g00003.1, Rsa1.0_02723.1_g00004.1, Rsa1.0_00698.1_g00009.1, Rsa1.0_03302.1_g00006.1, Rsa1.0_00173.1_g00032.1, Rsa1.0_04572.1_g00001.1, Rsa1.0_00211.1_g00023.1, Rsa1.0_00013.1_g00013.1, Rsa1.0_05025.1_g00003.1, Rsa1.0_00772.1_g00007.1, Rsa1.0_03605.1_g00001.1, Rsa1.0_00503.1_g00007.1, Rsa1.0_00151.1_g00010.1, Rsa1.0_02139.1_g00003.1, Rsa1.0_00021.1_g00005.1, Rsa1.0_00063.1_g00003.1, Rsa1.0_00010.1_g00044.1, Rsa1.0_00676.1_g00009.1, Rsa1.0_02020.1_g00007.1, Rsa1.0_00842.1_g00013.1,
Rsa1.0_06464.1_g00001.1, Rsa1.0_00253.1_g00001.1, Rsa1.0_06021.1_g00003.1, Rsa1.0_00002.1_g00100.1, Rsa1.0_01077.1_g00002.1, Rsa1.0_01214.1_g00013.1, Rsa1.0_05549.1_g00002.1, Rsa1.0_04750.1_g00001.1, Rsa1.0_02325.1_g00003.1, Rsa1.0_00923.1_g00001.1, Rsa1.0_00675.1_g00014.1, Rsa1.0_02944.1_g00004.1, Rsa1.0_05936.1_g00001.1, Rsa1.0_02377.1_g00007.1, Rsa1.0_00215.1_g00002.1, Rsa1.0_00162.1_g00002.1, Rsa1.0_00920.1_g00029.1, Rsa1.0_04568.1_g00001.1, Rsa1.0_00639.1_g00010.1, Rsa1.0_01485.1_g00005.1, Rsa1.0_04166.1_g00005.1, Rsa1.0_00401.1_g00010.1, Rsa1.0_00401.1_g00011.1, Rsa1.0_01827.1_g00006.1, Rsa1.0_00371.1_g00005.1,
Rsa1.0_02300.1_g00001.1, Rsa1.0_00372.1_g00015.1, Rsa1.0_03870.1_g00002.1, Rsa1.0_01226.1_g00007.1, Rsa1.0_00083.1_g00035.1, Rsa1.0_04593.1_g00002.1, Rsa1.0_00030.1_g00032.1, Rsa1.0_00375.1_g00006.1, Rsa1.0_05489.1_g00002.1, Rsa1.0_00020.1_g00026.1, Rsa1.0_00288.1_g00009.1, Rsa1.0_02490.1_g00003.1, Rsa1.0_00307.1_g00009.1, Rsa1.0_04019.1_g00002.1, Rsa1.0_02803.1_g00007.1, Rsa1.0_02735.1_g00005.1, Rsa1.0_01031.1_g00007.1, Rsa1.0_00752.1_g00011.1, Rsa1.0_01897.1_g00004.1, Rsa1.0_03585.1_g00003.1, Rsa1.0_02367.1_g00004.1, Rsa1.0_01302.1_g00008.1, Rsa1.0_00948.1_g00003.1, Rsa1.0_00248.1_g00006.1, Rsa1.0_00583.1_g00009.1,
Rsa1.0_00560.1_g00003.1, Rsa1.0_01644.1_g00006.1, Rsa1.0_00308.1_g00019.1, Rsa1.0_00094.1_g00026.1, Rsa1.0_01883.1_g00005.1, Rsa1.0_02380.1_g00001.1, Rsa1.0_00224.1_g00027.1, Rsa1.0_00234.1_g00001.1, Rsa1.0_00269.1_g00032.1, Rsa1.0_00706.1_g00010.1, Rsa1.0_00678.1_g00017.1, Rsa1.0_00129.1_g00019.1, Rsa1.0_00053.1_g00015.1, Rsa1.0_04518.1_g00002.1, Rsa1.0_04057.1_g00001.1, Rsa1.0_00067.1_g00052.1, Rsa1.0_01338.1_g00001.1, Rsa1.0_04131.1_g00003.1, Rsa1.0_03274.1_g00005.1, Rsa1.0_00203.1_g00009.1, Rsa1.0_00536.1_g00008.1, Rsa1.0_00387.1_g00007.1, Rsa1.0_02434.1_g00003.1, Rsa1.0_01276.1_g00010.1, Rsa1.0_00014.1_g00003.1,
Rsa1.0_01600.1_g00007.1, Rsa1.0_00153.1_g00005.1, Rsa1.0_00066.1_g00033.1, Rsa1.0_00566.1_g00010.1, Rsa1.0_02030.1_g00002.1, Rsa1.0_01644.1_g00007.1, Rsa1.0_02866.1_g00001.1, Rsa1.0_00595.1_g00016.1, Rsa1.0_00339.1_g00026.1, Rsa1.0_03849.1_g00003.1, Rsa1.0_02580.1_g00003.1, Rsa1.0_00253.1_g00035.1, Rsa1.0_03117.1_g00003.1, Rsa1.0_00913.1_g00007.1, Rsa1.0_00027.1_g00005.1, Rsa1.0_02494.1_g00006.1, Rsa1.0_00089.1_g00007.1, Rsa1.0_00386.1_g00004.1, Rsa1.0_03971.1_g00002.1, Rsa1.0_00057.1_g00024.1, Rsa1.0_00129.1_g00018.1, Rsa1.0_00015.1_g00025.1, Rsa1.0_04134.1_g00001.1, Rsa1.0_05264.1_g00004.1, Rsa1.0_00764.1_g00010.1,
Rsa1.0_00923.1_g00014.1, Rsa1.0_00273.1_g00002.1, Rsa1.0_02655.1_g00002.1, Rsa1.0_05653.1_g00004.1, Rsa1.0_01592.1_g00006.1, Rsa1.0_03431.1_g00002.1, Rsa1.0_00002.1_g00079.1, Rsa1.0_00224.1_g00011.1, Rsa1.0_00006.1_g00048.1, Rsa1.0_01009.1_g00009.1, Rsa1.0_00581.1_g00009.1, Rsa1.0_00100.1_g00031.1, Rsa1.0_00228.1_g00012.1, Rsa1.0_00786.1_g00005.1, Rsa1.0_02485.1_g00003.1, Rsa1.0_02823.1_g00004.1, Rsa1.0_00298.1_g00030.1, Rsa1.0_00528.1_g00012.1, Rsa1.0_03571.1_g00002.1, Rsa1.0_02139.1_g00001.1, Rsa1.0_00742.1_g00010.1, Rsa1.0_00430.1_g00006.1, Rsa1.0_00470.1_g00011.1, Rsa1.0_01482.1_g00006.1, Rsa1.0_04166.1_g00004.1,
Rsa1.0_06469.1_g00001.1, Rsa1.0_03971.1_g00001.1, Rsa1.0_02129.1_g00001.1, Rsa1.0_00075.1_g00008.1, Rsa1.0_02707.1_g00008.1, Rsa1.0_01336.1_g00006.1, Rsa1.0_00058.1_g00016.1, Rsa1.0_00092.1_g00045.1, Rsa1.0_00457.1_g00028.1, Rsa1.0_03662.1_g00003.1, Rsa1.0_00153.1_g00004.1, Rsa1.0_00522.1_g00019.1, Rsa1.0_01477.1_g00006.1, Rsa1.0_02313.1_g00002.1, Rsa1.0_00880.1_g00003.1, Rsa1.0_01964.1_g00006.1, Rsa1.0_05007.1_g00002.1, Rsa1.0_00400.1_g00014.1, Rsa1.0_05233.1_g00001.1, Rsa1.0_01073.1_g00010.1, Rsa1.0_06771.1_g00001.1, Rsa1.0_00151.1_g00021.1, Rsa1.0_00025.1_g00047.1, Rsa1.0_00017.1_g00017.1, Rsa1.0_00321.1_g00002.1,
Rsa1.0_06344.1_g00001.1

Targets with a motif in a conserved element (676):
Rsa1.0_00288.1_g00003.1, Rsa1.0_01679.1_g00003.1, Rsa1.0_00710.1_g00002.1, Rsa1.0_00026.1_g00011.1, Rsa1.0_02029.1_g00006.1, Rsa1.0_00202.1_g00001.1, Rsa1.0_00037.1_g00028.1, Rsa1.0_01513.1_g00009.1, Rsa1.0_00012.1_g00010.1, Rsa1.0_00566.1_g00014.1, Rsa1.0_00065.1_g00069.1, Rsa1.0_00622.1_g00003.1, Rsa1.0_00163.1_g00020.1, Rsa1.0_00451.1_g00031.1, Rsa1.0_02222.1_g00003.1, Rsa1.0_00033.1_g00022.1, Rsa1.0_00027.1_g00002.1, Rsa1.0_00191.1_g00029.1, Rsa1.0_00308.1_g00006.1, Rsa1.0_00248.1_g00002.1, Rsa1.0_01978.1_g00009.1, Rsa1.0_00033.1_g00044.1, Rsa1.0_00880.1_g00010.1, Rsa1.0_00999.1_g00002.1, Rsa1.0_00030.1_g00005.1,
Rsa1.0_01883.1_g00001.1, Rsa1.0_00236.1_g00020.1, Rsa1.0_00833.1_g00005.1, Rsa1.0_00384.1_g00017.1, Rsa1.0_00211.1_g00035.1, Rsa1.0_00658.1_g00003.1, Rsa1.0_01030.1_g00006.1, Rsa1.0_02541.1_g00001.1, Rsa1.0_01626.1_g00003.1, Rsa1.0_03599.1_g00001.1, Rsa1.0_02625.1_g00007.1, Rsa1.0_04220.1_g00003.1, Rsa1.0_03264.1_g00001.1, Rsa1.0_01166.1_g00007.1, Rsa1.0_01692.1_g00003.1, Rsa1.0_00345.1_g00003.1, Rsa1.0_01028.1_g00001.1, Rsa1.0_00451.1_g00032.1, Rsa1.0_00005.1_g00005.1, Rsa1.0_00178.1_g00003.1, Rsa1.0_01203.1_g00009.1, Rsa1.0_04436.1_g00001.1, Rsa1.0_06694.1_g00002.1, Rsa1.0_00042.1_g00025.1, Rsa1.0_03133.1_g00004.1,
Rsa1.0_04126.1_g00003.1, Rsa1.0_02692.1_g00004.1, Rsa1.0_03073.1_g00002.1, Rsa1.0_00683.1_g00016.1, Rsa1.0_03738.1_g00005.1, Rsa1.0_00570.1_g00006.1, Rsa1.0_00415.1_g00013.1, Rsa1.0_01042.1_g00007.1, Rsa1.0_00302.1_g00003.1, Rsa1.0_00339.1_g00029.1, Rsa1.0_02177.1_g00006.1, Rsa1.0_00931.1_g00008.1, Rsa1.0_00050.1_g00004.1, Rsa1.0_02176.1_g00003.1, Rsa1.0_00028.1_g00018.1, Rsa1.0_00270.1_g00017.1, Rsa1.0_00399.1_g00003.1, Rsa1.0_01226.1_g00001.1, Rsa1.0_04374.1_g00003.1, Rsa1.0_00939.1_g00017.1, Rsa1.0_01321.1_g00002.1, Rsa1.0_00642.1_g00021.1, Rsa1.0_00358.1_g00018.1, Rsa1.0_00255.1_g00002.1, Rsa1.0_01668.1_g00001.1,
Rsa1.0_00164.1_g00013.1, Rsa1.0_03968.1_g00004.1, Rsa1.0_00411.1_g00009.1, Rsa1.0_00467.1_g00004.1, Rsa1.0_00978.1_g00008.1, Rsa1.0_00457.1_g00031.1, Rsa1.0_00528.1_g00013.1, Rsa1.0_00341.1_g00003.1, Rsa1.0_00636.1_g00011.1, Rsa1.0_03969.1_g00003.1, Rsa1.0_00562.1_g00002.1, Rsa1.0_00006.1_g00066.1, Rsa1.0_00082.1_g00008.1, Rsa1.0_01360.1_g00011.1, Rsa1.0_02041.1_g00004.1, Rsa1.0_02346.1_g00007.1, Rsa1.0_00485.1_g00015.1, Rsa1.0_00005.1_g00006.1, Rsa1.0_00012.1_g00015.1, Rsa1.0_00288.1_g00002.1, Rsa1.0_00270.1_g00018.1, Rsa1.0_00325.1_g00006.1, Rsa1.0_05636.1_g00001.1, Rsa1.0_05189.1_g00001.1, Rsa1.0_02842.1_g00001.1,
Rsa1.0_00216.1_g00020.1, Rsa1.0_01242.1_g00001.1, Rsa1.0_01000.1_g00003.1, Rsa1.0_00015.1_g00049.1, Rsa1.0_00505.1_g00002.1, Rsa1.0_03486.1_g00001.1, Rsa1.0_00371.1_g00003.1, Rsa1.0_00155.1_g00010.1, Rsa1.0_05019.1_g00004.1, Rsa1.0_06185.1_g00001.1, Rsa1.0_00034.1_g00042.1, Rsa1.0_00816.1_g00014.1, Rsa1.0_00245.1_g00007.1, Rsa1.0_00054.1_g00037.1, Rsa1.0_00093.1_g00008.1, Rsa1.0_00931.1_g00009.1, Rsa1.0_05545.1_g00004.1, Rsa1.0_00734.1_g00013.1, Rsa1.0_05213.1_g00002.1, Rsa1.0_00248.1_g00016.1, Rsa1.0_03152.1_g00002.1, Rsa1.0_00708.1_g00007.1, Rsa1.0_04762.1_g00001.1, Rsa1.0_00157.1_g00020.1, Rsa1.0_01071.1_g00007.1,
Rsa1.0_01668.1_g00003.1, Rsa1.0_00374.1_g00024.1, Rsa1.0_03031.1_g00001.1, Rsa1.0_00047.1_g00033.1, Rsa1.0_00153.1_g00030.1, Rsa1.0_05749.1_g00002.1, Rsa1.0_00394.1_g00009.1, Rsa1.0_00251.1_g00017.1, Rsa1.0_00478.1_g00008.1, Rsa1.0_05574.1_g00003.1, Rsa1.0_03587.1_g00002.1, Rsa1.0_02421.1_g00008.1, Rsa1.0_00016.1_g00034.1, Rsa1.0_00160.1_g00033.1, Rsa1.0_00845.1_g00011.1, Rsa1.0_04369.1_g00005.1, Rsa1.0_02428.1_g00001.1, Rsa1.0_00380.1_g00018.1, Rsa1.0_03074.1_g00004.1, Rsa1.0_00611.1_g00012.1, Rsa1.0_00097.1_g00022.1, Rsa1.0_02719.1_g00004.1, Rsa1.0_00178.1_g00024.1, Rsa1.0_01531.1_g00004.1, Rsa1.0_02625.1_g00011.1,
Rsa1.0_00736.1_g00015.1, Rsa1.0_00273.1_g00025.1, Rsa1.0_02588.1_g00005.1, Rsa1.0_00370.1_g00009.1, Rsa1.0_01110.1_g00007.1, Rsa1.0_00088.1_g00032.1, Rsa1.0_01410.1_g00002.1, Rsa1.0_01272.1_g00006.1, Rsa1.0_00920.1_g00015.1, Rsa1.0_06373.1_g00002.1, Rsa1.0_00157.1_g00033.1, Rsa1.0_00017.1_g00126.1, Rsa1.0_00627.1_g00013.1, Rsa1.0_00593.1_g00022.1, Rsa1.0_02611.1_g00001.1, Rsa1.0_05545.1_g00001.1, Rsa1.0_00119.1_g00010.1, Rsa1.0_02922.1_g00003.1, Rsa1.0_00522.1_g00015.1, Rsa1.0_00510.1_g00009.1, Rsa1.0_00986.1_g00007.1, Rsa1.0_00213.1_g00013.1, Rsa1.0_02123.1_g00004.1, Rsa1.0_00964.1_g00007.1, Rsa1.0_01409.1_g00010.1,
Rsa1.0_03561.1_g00005.1, Rsa1.0_00376.1_g00002.1, Rsa1.0_01402.1_g00001.1, Rsa1.0_00206.1_g00013.1, Rsa1.0_00284.1_g00020.1, Rsa1.0_01050.1_g00004.1, Rsa1.0_00019.1_g00025.1, Rsa1.0_00323.1_g00001.1, Rsa1.0_01172.1_g00008.1, Rsa1.0_02991.1_g00010.1, Rsa1.0_00098.1_g00031.1, Rsa1.0_01088.1_g00001.1, Rsa1.0_02409.1_g00001.1, Rsa1.0_02808.1_g00001.1, Rsa1.0_02946.1_g00004.1, Rsa1.0_00294.1_g00017.1, Rsa1.0_05541.1_g00004.1, Rsa1.0_00016.1_g00078.1, Rsa1.0_11694.1_g00003.1, Rsa1.0_02807.1_g00007.1, Rsa1.0_00078.1_g00029.1, Rsa1.0_02807.1_g00008.1, Rsa1.0_02390.1_g00005.1, Rsa1.0_04384.1_g00002.1, Rsa1.0_00071.1_g00009.1,
Rsa1.0_02190.1_g00005.1, Rsa1.0_02375.1_g00002.1, Rsa1.0_02840.1_g00004.1, Rsa1.0_01544.1_g00001.1, Rsa1.0_00025.1_g00048.1, Rsa1.0_06578.1_g00001.1, Rsa1.0_00326.1_g00012.1, Rsa1.0_01945.1_g00004.1, Rsa1.0_02785.1_g00001.1, Rsa1.0_06495.1_g00001.1, Rsa1.0_03134.1_g00008.1, Rsa1.0_00042.1_g00026.1, Rsa1.0_04760.1_g00004.1, Rsa1.0_00500.1_g00013.1, Rsa1.0_00878.1_g00004.1, Rsa1.0_01572.1_g00001.1, Rsa1.0_04212.1_g00001.1, Rsa1.0_03982.1_g00005.1, Rsa1.0_00246.1_g00007.1, Rsa1.0_01359.1_g00001.1, Rsa1.0_03003.1_g00005.1, Rsa1.0_00010.1_g00013.1, Rsa1.0_00161.1_g00037.1, Rsa1.0_00711.1_g00012.1, Rsa1.0_02338.1_g00001.1,
Rsa1.0_00089.1_g00056.1, Rsa1.0_01363.1_g00007.1, Rsa1.0_00977.1_g00003.1, Rsa1.0_05978.1_g00004.1, Rsa1.0_00922.1_g00010.1, Rsa1.0_00068.1_g00012.1, Rsa1.0_01052.1_g00001.1, Rsa1.0_01877.1_g00004.1, Rsa1.0_00347.1_g00011.1, Rsa1.0_00064.1_g00013.1, Rsa1.0_03585.1_g00001.1, Rsa1.0_04136.1_g00001.1, Rsa1.0_04915.1_g00002.1, Rsa1.0_01328.1_g00006.1, Rsa1.0_05748.1_g00004.1, Rsa1.0_00003.1_g00022.1, Rsa1.0_00197.1_g00006.1, Rsa1.0_00710.1_g00003.1, Rsa1.0_00336.1_g00032.1, Rsa1.0_00551.1_g00006.1, Rsa1.0_01774.1_g00001.1, Rsa1.0_01656.1_g00004.1, Rsa1.0_05030.1_g00001.1, Rsa1.0_00457.1_g00030.1, Rsa1.0_00079.1_g00032.1,
Rsa1.0_01616.1_g00005.1, Rsa1.0_06288.1_g00002.1, Rsa1.0_00944.1_g00003.1, Rsa1.0_01195.1_g00012.1, Rsa1.0_01424.1_g00005.1, Rsa1.0_06278.1_g00001.1, Rsa1.0_02358.1_g00001.1, Rsa1.0_00706.1_g00001.1, Rsa1.0_01577.1_g00005.1, Rsa1.0_01317.1_g00002.1, Rsa1.0_05554.1_g00001.1, Rsa1.0_00017.1_g00151.1, Rsa1.0_05339.1_g00003.1, Rsa1.0_01180.1_g00002.1, Rsa1.0_00116.1_g00052.1, Rsa1.0_00875.1_g00010.1, Rsa1.0_00482.1_g00015.1, Rsa1.0_04786.1_g00003.1, Rsa1.0_00130.1_g00023.1, Rsa1.0_01002.1_g00004.1, Rsa1.0_00393.1_g00011.1, Rsa1.0_02273.1_g00002.1, Rsa1.0_02117.1_g00006.1, Rsa1.0_06613.1_g00002.1, Rsa1.0_00497.1_g00014.1,
Rsa1.0_00026.1_g00006.1, Rsa1.0_03292.1_g00006.1, Rsa1.0_01489.1_g00004.1, Rsa1.0_00342.1_g00002.1, Rsa1.0_00741.1_g00016.1, Rsa1.0_00017.1_g00161.1, Rsa1.0_02672.1_g00007.1, Rsa1.0_00629.1_g00004.1, Rsa1.0_04198.1_g00003.1, Rsa1.0_00153.1_g00007.1, Rsa1.0_00459.1_g00004.1, Rsa1.0_00015.1_g00028.1, Rsa1.0_01537.1_g00006.1, Rsa1.0_00100.1_g00035.1, Rsa1.0_00512.1_g00021.1, Rsa1.0_00271.1_g00011.1, Rsa1.0_06061.1_g00002.1, Rsa1.0_00642.1_g00025.1, Rsa1.0_00291.1_g00007.1, Rsa1.0_02226.1_g00004.1, Rsa1.0_00064.1_g00006.1, Rsa1.0_00082.1_g00028.1, Rsa1.0_00820.1_g00008.1, Rsa1.0_02433.1_g00004.1, Rsa1.0_00207.1_g00003.1,
Rsa1.0_01806.1_g00007.1, Rsa1.0_00025.1_g00016.1, Rsa1.0_01567.1_g00006.1, Rsa1.0_06800.1_g00001.1, Rsa1.0_00894.1_g00018.1, Rsa1.0_03831.1_g00001.1, Rsa1.0_00264.1_g00004.1, Rsa1.0_04436.1_g00002.1, Rsa1.0_05076.1_g00006.1, Rsa1.0_00026.1_g00032.1, Rsa1.0_06278.1_g00003.1, Rsa1.0_00528.1_g00014.1, Rsa1.0_00600.1_g00006.1, Rsa1.0_03366.1_g00003.1, Rsa1.0_00917.1_g00007.1, Rsa1.0_00464.1_g00016.1, Rsa1.0_00344.1_g00016.1, Rsa1.0_02657.1_g00004.1, Rsa1.0_00037.1_g00011.1, Rsa1.0_06543.1_g00002.1, Rsa1.0_00263.1_g00004.1, Rsa1.0_00017.1_g00125.1, Rsa1.0_00746.1_g00004.1, Rsa1.0_01339.1_g00003.1, Rsa1.0_00820.1_g00009.1,
Rsa1.0_00016.1_g00106.1, Rsa1.0_00327.1_g00013.1, Rsa1.0_00407.1_g00022.1, Rsa1.0_03699.1_g00004.1, Rsa1.0_02798.1_g00001.1, Rsa1.0_03306.1_g00004.1, Rsa1.0_00033.1_g00059.1, Rsa1.0_02186.1_g00002.1, Rsa1.0_01242.1_g00002.1, Rsa1.0_00936.1_g00012.1, Rsa1.0_00524.1_g00015.1, Rsa1.0_01782.1_g00001.1, Rsa1.0_01445.1_g00001.1, Rsa1.0_02625.1_g00001.1, Rsa1.0_00640.1_g00013.1, Rsa1.0_05505.1_g00003.1, Rsa1.0_00741.1_g00003.1, Rsa1.0_05541.1_g00005.1, Rsa1.0_04549.1_g00002.1, Rsa1.0_01339.1_g00001.1, Rsa1.0_02241.1_g00002.1, Rsa1.0_01540.1_g00013.1, Rsa1.0_04333.1_g00003.1, Rsa1.0_06171.1_g00001.1, Rsa1.0_00044.1_g00021.1,
Rsa1.0_02960.1_g00002.1, Rsa1.0_00088.1_g00013.1, Rsa1.0_01544.1_g00010.1, Rsa1.0_02703.1_g00001.1, Rsa1.0_01129.1_g00005.1, Rsa1.0_00257.1_g00007.1, Rsa1.0_02991.1_g00006.1, Rsa1.0_00541.1_g00018.1, Rsa1.0_03462.1_g00003.1, Rsa1.0_04679.1_g00003.1, Rsa1.0_02786.1_g00002.1, Rsa1.0_01355.1_g00004.1, Rsa1.0_00788.1_g00001.1, Rsa1.0_00876.1_g00003.1, Rsa1.0_00632.1_g00019.1, Rsa1.0_00022.1_g00044.1, Rsa1.0_02871.1_g00001.1, Rsa1.0_00305.1_g00008.1, Rsa1.0_01389.1_g00011.1, Rsa1.0_03382.1_g00001.1, Rsa1.0_00496.1_g00009.1, Rsa1.0_00064.1_g00010.1, Rsa1.0_01034.1_g00003.1, Rsa1.0_01625.1_g00004.1, Rsa1.0_01700.1_g00005.1,
Rsa1.0_05751.1_g00002.1, Rsa1.0_04242.1_g00004.1, Rsa1.0_01825.1_g00004.1, Rsa1.0_02680.1_g00007.1, Rsa1.0_04116.1_g00001.1, Rsa1.0_01113.1_g00005.1, Rsa1.0_00170.1_g00008.1, Rsa1.0_00690.1_g00011.1, Rsa1.0_00001.1_g00029.1, Rsa1.0_00181.1_g00016.1, Rsa1.0_00016.1_g00017.1, Rsa1.0_01333.1_g00004.1, Rsa1.0_00022.1_g00035.1, Rsa1.0_03827.1_g00001.1, Rsa1.0_01215.1_g00005.1, Rsa1.0_00835.1_g00017.1, Rsa1.0_00082.1_g00030.1, Rsa1.0_00387.1_g00001.1, Rsa1.0_00211.1_g00028.1, Rsa1.0_02087.1_g00001.1, Rsa1.0_05366.1_g00001.1, Rsa1.0_00085.1_g00005.1, Rsa1.0_05887.1_g00001.1, Rsa1.0_01656.1_g00010.1, Rsa1.0_00632.1_g00018.1,
Rsa1.0_03272.1_g00004.1, Rsa1.0_00734.1_g00014.1, Rsa1.0_00449.1_g00007.1, Rsa1.0_04011.1_g00001.1, Rsa1.0_01939.1_g00004.1, Rsa1.0_01729.1_g00008.1, Rsa1.0_01182.1_g00005.1, Rsa1.0_02810.1_g00002.1, Rsa1.0_00531.1_g00003.1, Rsa1.0_00748.1_g00007.1, Rsa1.0_00096.1_g00013.1, Rsa1.0_01595.1_g00012.1, Rsa1.0_00044.1_g00022.1, Rsa1.0_05474.1_g00003.1, Rsa1.0_00112.1_g00007.1, Rsa1.0_06165.1_g00003.1, Rsa1.0_00054.1_g00014.1, Rsa1.0_00099.1_g00014.1, Rsa1.0_01364.1_g00004.1, Rsa1.0_01895.1_g00003.1, Rsa1.0_00752.1_g00016.1, Rsa1.0_00058.1_g00028.1, Rsa1.0_00309.1_g00007.1, Rsa1.0_00126.1_g00017.1, Rsa1.0_01693.1_g00003.1,
Rsa1.0_00962.1_g00002.1, Rsa1.0_01126.1_g00012.1, Rsa1.0_00337.1_g00004.1, Rsa1.0_00198.1_g00003.1, Rsa1.0_00727.1_g00011.1, Rsa1.0_00178.1_g00002.1, Rsa1.0_00605.1_g00017.1, Rsa1.0_04552.1_g00004.1, Rsa1.0_03177.1_g00007.1, Rsa1.0_00016.1_g00126.1, Rsa1.0_01638.1_g00002.1, Rsa1.0_01319.1_g00003.1, Rsa1.0_06762.1_g00001.1, Rsa1.0_00003.1_g00055.1, Rsa1.0_00706.1_g00002.1, Rsa1.0_01058.1_g00004.1, Rsa1.0_00254.1_g00006.1, Rsa1.0_00088.1_g00031.1, Rsa1.0_00221.1_g00022.1, Rsa1.0_00453.1_g00009.1, Rsa1.0_00447.1_g00006.1, Rsa1.0_00116.1_g00001.1, Rsa1.0_00015.1_g00036.1, Rsa1.0_00286.1_g00005.1, Rsa1.0_01237.1_g00007.1,
Rsa1.0_00873.1_g00006.1, Rsa1.0_00364.1_g00001.1, Rsa1.0_00913.1_g00003.1, Rsa1.0_05819.1_g00002.1, Rsa1.0_00296.1_g00006.1, Rsa1.0_02226.1_g00001.1, Rsa1.0_00398.1_g00017.1, Rsa1.0_01913.1_g00002.1, Rsa1.0_04553.1_g00001.1, Rsa1.0_03508.1_g00001.1, Rsa1.0_04574.1_g00001.1, Rsa1.0_03380.1_g00003.1, Rsa1.0_03835.1_g00002.1, Rsa1.0_00838.1_g00002.1, Rsa1.0_00026.1_g00005.1, Rsa1.0_02126.1_g00001.1, Rsa1.0_00040.1_g00043.1, Rsa1.0_01155.1_g00005.1, Rsa1.0_00041.1_g00008.1, Rsa1.0_00139.1_g00038.1, Rsa1.0_00054.1_g00022.1, Rsa1.0_00464.1_g00017.1, Rsa1.0_00897.1_g00004.1, Rsa1.0_00047.1_g00032.1, Rsa1.0_00675.1_g00005.1,
Rsa1.0_00532.1_g00008.1, Rsa1.0_00354.1_g00033.1, Rsa1.0_01422.1_g00011.1, Rsa1.0_00034.1_g00025.1, Rsa1.0_01791.1_g00007.1, Rsa1.0_00121.1_g00037.1, Rsa1.0_04638.1_g00001.1, Rsa1.0_01531.1_g00001.1, Rsa1.0_00201.1_g00017.1, Rsa1.0_03726.1_g00003.1, Rsa1.0_01285.1_g00015.1, Rsa1.0_01304.1_g00001.1, Rsa1.0_00087.1_g00121.1, Rsa1.0_00308.1_g00008.1, Rsa1.0_02224.1_g00008.1, Rsa1.0_00700.1_g00001.1, Rsa1.0_02588.1_g00006.1, Rsa1.0_00609.1_g00016.1, Rsa1.0_00804.1_g00020.1, Rsa1.0_03940.1_g00003.1, Rsa1.0_06900.1_g00003.1, Rsa1.0_02433.1_g00010.1, Rsa1.0_01101.1_g00010.1, Rsa1.0_00556.1_g00029.1, Rsa1.0_02210.1_g00003.1,
Rsa1.0_04010.1_g00001.1, Rsa1.0_00065.1_g00059.1, Rsa1.0_00213.1_g00004.1, Rsa1.0_00429.1_g00009.1, Rsa1.0_03992.1_g00002.1, Rsa1.0_03852.1_g00002.1, Rsa1.0_00666.1_g00003.1, Rsa1.0_03926.1_g00006.1, Rsa1.0_00073.1_g00027.1, Rsa1.0_00031.1_g00023.1, Rsa1.0_00250.1_g00017.1, Rsa1.0_00300.1_g00003.1, Rsa1.0_00791.1_g00010.1, Rsa1.0_00522.1_g00016.1, Rsa1.0_03165.1_g00006.1, Rsa1.0_00562.1_g00004.1, Rsa1.0_00030.1_g00036.1, Rsa1.0_03188.1_g00002.1, Rsa1.0_00621.1_g00004.1, Rsa1.0_00700.1_g00005.1, Rsa1.0_00950.1_g00005.1, Rsa1.0_00119.1_g00011.1, Rsa1.0_00218.1_g00040.1, Rsa1.0_00487.1_g00012.1, Rsa1.0_01847.1_g00004.1,
Rsa1.0_00060.1_g00015.1, Rsa1.0_04683.1_g00002.1, Rsa1.0_00019.1_g00055.1, Rsa1.0_06009.1_g00002.1, Rsa1.0_00593.1_g00024.1, Rsa1.0_00245.1_g00009.1, Rsa1.0_00308.1_g00001.1, Rsa1.0_02980.1_g00006.1, Rsa1.0_03028.1_g00002.1, Rsa1.0_01254.1_g00002.1, Rsa1.0_00006.1_g00064.1, Rsa1.0_00869.1_g00001.1, Rsa1.0_03048.1_g00005.1, Rsa1.0_00639.1_g00012.1, Rsa1.0_03523.1_g00001.1, Rsa1.0_00548.1_g00007.1, Rsa1.0_00931.1_g00010.1, Rsa1.0_02625.1_g00010.1, Rsa1.0_01829.1_g00004.1, Rsa1.0_00139.1_g00043.1, Rsa1.0_02863.1_g00001.1, Rsa1.0_00666.1_g00008.1, Rsa1.0_00405.1_g00006.1, Rsa1.0_00394.1_g00012.1, Rsa1.0_00136.1_g00012.1,
Rsa1.0_00065.1_g00065.1, Rsa1.0_00600.1_g00013.1, Rsa1.0_00670.1_g00003.1, Rsa1.0_01767.1_g00005.1, Rsa1.0_00977.1_g00002.1, Rsa1.0_01905.1_g00006.1, Rsa1.0_00101.1_g00057.1, Rsa1.0_01220.1_g00005.1, Rsa1.0_01985.1_g00005.1, Rsa1.0_00168.1_g00020.1, Rsa1.0_00502.1_g00017.1, Rsa1.0_04549.1_g00003.1, Rsa1.0_00288.1_g00016.1, Rsa1.0_00347.1_g00010.1, Rsa1.0_03159.1_g00001.1, Rsa1.0_03080.1_g00003.1, Rsa1.0_01300.1_g00009.1, Rsa1.0_05596.1_g00001.1, Rsa1.0_00163.1_g00010.1, Rsa1.0_00413.1_g00005.1, Rsa1.0_00707.1_g00001.1, Rsa1.0_00301.1_g00020.1, Rsa1.0_03991.1_g00003.1, Rsa1.0_01162.1_g00012.1, Rsa1.0_00044.1_g00041.1,
Rsa1.0_03574.1_g00001.1, Rsa1.0_02853.1_g00006.1, Rsa1.0_00654.1_g00015.1, Rsa1.0_02846.1_g00001.1, Rsa1.0_02021.1_g00006.1, Rsa1.0_01058.1_g00005.1, Rsa1.0_00699.1_g00002.1, Rsa1.0_00034.1_g00033.1, Rsa1.0_00315.1_g00004.1, Rsa1.0_05003.1_g00001.1, Rsa1.0_00020.1_g00047.1, Rsa1.0_00161.1_g00034.1, Rsa1.0_00039.1_g00011.1, Rsa1.0_00042.1_g00009.1, Rsa1.0_01529.1_g00002.1, Rsa1.0_00065.1_g00028.1, Rsa1.0_02876.1_g00007.1, Rsa1.0_01951.1_g00008.1, Rsa1.0_02215.1_g00001.1, Rsa1.0_00247.1_g00001.1, Rsa1.0_00712.1_g00010.1, Rsa1.0_01625.1_g00005.1, Rsa1.0_03418.1_g00006.1, Rsa1.0_00500.1_g00007.1, Rsa1.0_01549.1_g00007.1,
Rsa1.0_00790.1_g00015.1, Rsa1.0_01123.1_g00010.1, Rsa1.0_00301.1_g00021.1, Rsa1.0_00910.1_g00012.1, Rsa1.0_00249.1_g00006.1, Rsa1.0_03623.1_g00005.1, Rsa1.0_05076.1_g00007.1, Rsa1.0_00008.1_g00027.1, Rsa1.0_02722.1_g00006.1, Rsa1.0_06705.1_g00003.1, Rsa1.0_00810.1_g00006.1, Rsa1.0_01529.1_g00001.1, Rsa1.0_02007.1_g00004.1, Rsa1.0_03366.1_g00002.1, Rsa1.0_00305.1_g00025.1, Rsa1.0_00714.1_g00012.1, Rsa1.0_02109.1_g00003.1, Rsa1.0_02772.1_g00008.1, Rsa1.0_04573.1_g00001.1, Rsa1.0_01576.1_g00004.1, Rsa1.0_05199.1_g00002.1, Rsa1.0_02220.1_g00006.1, Rsa1.0_03300.1_g00005.1, Rsa1.0_06141.1_g00003.1, Rsa1.0_00500.1_g00011.1,
Rsa1.0_02651.1_g00006.1, Rsa1.0_00023.1_g00014.1, Rsa1.0_01776.1_g00004.1, Rsa1.0_00892.1_g00007.1, Rsa1.0_04002.1_g00005.1, Rsa1.0_00382.1_g00015.1, Rsa1.0_02608.1_g00004.1, Rsa1.0_02608.1_g00006.1, Rsa1.0_03406.1_g00005.1, Rsa1.0_00071.1_g00004.1, Rsa1.0_00067.1_g00013.1, Rsa1.0_01360.1_g00010.1, Rsa1.0_00303.1_g00012.1, Rsa1.0_02945.1_g00004.1, Rsa1.0_00156.1_g00015.1, Rsa1.0_00248.1_g00004.1, Rsa1.0_04048.1_g00001.1, Rsa1.0_00904.1_g00001.1, Rsa1.0_00653.1_g00002.1, Rsa1.0_05110.1_g00002.1, Rsa1.0_00073.1_g00013.1, Rsa1.0_00970.1_g00001.1, Rsa1.0_00706.1_g00035.1, Rsa1.0_00577.1_g00026.1, Rsa1.0_00472.1_g00016.1,
Rsa1.0_02551.1_g00003.1, Rsa1.0_03674.1_g00004.1, Rsa1.0_03634.1_g00009.1, Rsa1.0_03878.1_g00005.1, Rsa1.0_00324.1_g00008.1, Rsa1.0_05120.1_g00001.1, Rsa1.0_00055.1_g00057.1, Rsa1.0_00409.1_g00018.1, Rsa1.0_00170.1_g00022.1, Rsa1.0_00053.1_g00016.1, Rsa1.0_00341.1_g00004.1, Rsa1.0_01648.1_g00006.1, Rsa1.0_01760.1_g00007.1, Rsa1.0_00761.1_g00003.1, Rsa1.0_00066.1_g00022.1, Rsa1.0_00094.1_g00027.1, Rsa1.0_00553.1_g00010.1, Rsa1.0_04116.1_g00003.1, Rsa1.0_00830.1_g00007.1, Rsa1.0_05687.1_g00002.1, Rsa1.0_00601.1_g00005.1, Rsa1.0_02348.1_g00002.1, Rsa1.0_00973.1_g00003.1, Rsa1.0_00253.1_g00025.1, Rsa1.0_02625.1_g00002.1,
Rsa1.0_06652.1_g00001.1
